Pathway: Butanoate metabolism - Arcanobacterium buesumense
KEGG pathway arca00650
Organism: Arcanobacterium buesumense (Prokaryotes > Bacteria > Actinomycetota > Arcanobacterium)
Projected from a reference pathway through KEGG orthologs, so not all of it need apply to this organism.
Class: Metabolism > Carbohydrate metabolism

Reactions
- Succinate <=> Fumarate. Quinone + Succinate <=> Hydroquinone + Fumarate (R02164, EC 1.3.5.1). Catalysed by succinate dehydrogenase flavoprotein subunit: HC352_06885; succinate dehydrogenase iron-sulfur subunit: HC352_06880; succinate dehydrogenase cytochrome b subunit: HC352_06890.
- Pyruvate => Acetyl-CoA. Acetyl-CoA + Formate <=> CoA + Pyruvate (R00212, EC 2.3.1.54). Catalysed by formate C-acetyltransferase: pflB (HC352_02220).
